A KEGG organism pathway
Organism: Rhizobium lentis (Prokaryotes > Bacteria > Alphaproteobacteria > Rhizobium)
Genes are placed on KEGG's reference pathway by orthology. The organism may not use every step.

Genes:
J0663_08425: RNA pyrophosphohydrolase [K08311; EC 3.6.1.-]
J0663_17150: Rne/Rng family ribonuclease [K08300; EC 3.1.26.12]
eno (J0663_19055): phosphopyruvate hydratase [K01689; EC 4.2.1.11]
pnp (J0663_09230): polyribonucleotide nucleotidyltransferase [K00962; EC 2.7.7.8]
J0663_03330: DEAD/DEAH box helicase [K11927; EC 5.6.2.7]
rnr (J0663_17115): ribonuclease R [K12573; EC 3.1.13.1]
J0663_20345: DEAD/DEAH box helicase [K05592; EC 5.6.2.7]
recQ (J0663_02300): DNA helicase RecQ [K03654; EC 5.6.2.4]
rho (J0663_08650): transcription termination factor Rho [K03628]
J0663_17020: ribonuclease J [K12574; EC 3.1.-.-]
dnaK (J0663_09415): molecular chaperone DnaK [K04043]
groL (J0663_12830): chaperonin GroEL [K04077; EC 5.6.1.7]
groL (J0663_14990): chaperonin GroEL [K04077; EC 5.6.1.7]
groL (J0663_23495): chaperonin GroEL [K04077; EC 5.6.1.7]
groL (J0663_24350): chaperonin GroEL [K04077; EC 5.6.1.7]
hfq (J0663_19170): RNA chaperone Hfq [K03666]
J0663_16390: RNA degradosome polyphosphate kinase [K00937; EC 2.7.4.1]
ppk2 (J0663_11280): polyphosphate kinase 2 [K22468; EC 2.7.4.34]
ppk2 (J0663_25735): polyphosphate kinase 2 [K22468; EC 2.7.4.34]
ppk2 (J0663_29565): polyphosphate kinase 2 [K22468; EC 2.7.4.34]
J0663_02760: CCA tRNA nucleotidyltransferase [K00970; EC 2.7.7.19]

Name of this pathway: RNA degradation - Rhizobium lentis
KEGG pathway rln03018
Class: Genetic Information Processing > Folding, sorting and degradation

The correct processing, quality control and turnover of cellular RNA molecules are critical to many aspects in the expression of genetic information. In eukaryotes, two major pathways of mRNA decay exist and both pathways are initiated by poly(A) shortening of the mRNA. In the 5' to 3' pathway, this is followed by decapping which then permits the 5' to 3' exonucleolytic degradation of transcripts. In the 3' to 5' pathway, the exosome, a large multisubunit complex, plays a key role. The exosome exists in archaeal cells, too. In bacteria, endoribonuclease E, a key enzyme involved in RNA decay and processing, organizes a protein complex called degradosome. RNase E or R interacts with the phosphate-dependent exoribonuclease polynucleotide phosphorylase, DEAD-box helicases, and additional factors in the RNA-degrading complex.
